L-histidine biosynthesis in Shimia abyssi

Class: Amino-acid biosynthesis. Proteins placed by automatic annotation (unreviewed entries).

Sub-pathway: L-histidine from 5-phospho-alpha-D-ribose 1-diphosphate
Step 1 of 9: ATP phosphoribosyltransferase (EC 2.4.2.17). Genes: CLV88_102116 (A0A2P8FH13)
  1-(5-phospho-beta-D-ribosyl)-ATP + diphosphate = 5-phospho-alpha-D-ribose 1-diphosphate + ATP [RHEA:18473]
Step 2 of 9: phosphoribosyl-ATP diphosphatase (EC 3.6.1.31). Genes: hisE (CLV88_10325, A0A2P8FFB3)
  1-(5-phospho-beta-D-ribosyl)-ATP + H2O = 1-(5-phospho-beta-D-ribosyl)-5'-AMP + diphosphate + H(+) [RHEA:22828]
Step 3 of 9: phosphoribosyl-AMP cyclohydrolase (EC 3.5.4.19); phosphoribosyl-ATP diphosphatase (EC 3.6.1.31). Genes: hisI (CLV88_11859, A0A2P8F6N6)
  1-(5-phospho-beta-D-ribosyl)-5'-AMP + H2O = 1-(5-phospho-beta-D-ribosyl)-5-[(5-phospho-beta-D-ribosylamino)methylideneamino]imidazole-4-carboxamide [RHEA:20049]
  1-(5-phospho-beta-D-ribosyl)-ATP + H2O = 1-(5-phospho-beta-D-ribosyl)-5'-AMP + diphosphate + H(+) [RHEA:22828]
Step 4 of 9: 1-(5-phosphoribosyl)-5-[(5-phosphoribosylamino)methylideneamino]imidazole-4-carboxamide isomerase (EC 5.3.1.16). Genes: hisA (CLV88_10327, A0A2P8FF87), hisA (CLV88_103213, A0A2P8FFS1)
  1-(5-phospho-beta-D-ribosyl)-5-[(5-phospho-beta-D-ribosylamino)methylideneamino]imidazole-4-carboxamide = 5-[(5-phospho-1-deoxy-D-ribulos-1-ylimino)methylamino]-1-(5-phospho-beta-D-ribosyl)imidazole-4-carboxamide [RHEA:15469]
Step 5 of 9: imidazole glycerol-phosphate synthase (EC 4.3.2.10). Genes: hisF (CLV88_10326, A0A2P8FF85)
  5-[(5-phospho-1-deoxy-D-ribulos-1-ylimino)methylamino]-1-(5-phospho-beta-D-ribosyl)imidazole-4-carboxamide + L-glutamine = D-erythro-1-(imidazol-4-yl)glycerol 3-phosphate + 5-amino-1-(5-phospho-beta-D-ribosyl)imidazole-4-carboxamide + L-glutamate + H(+) [RHEA:24793]
Step 5 of 9: imidazole glycerol-phosphate synthase (EC 4.3.2.10); glutaminase (EC 3.5.1.2). Genes: hisH (CLV88_10331, A0A2P8FF92)
  5-[(5-phospho-1-deoxy-D-ribulos-1-ylimino)methylamino]-1-(5-phospho-beta-D-ribosyl)imidazole-4-carboxamide + L-glutamine = D-erythro-1-(imidazol-4-yl)glycerol 3-phosphate + 5-amino-1-(5-phospho-beta-D-ribosyl)imidazole-4-carboxamide + L-glutamate + H(+) [RHEA:24793]
  L-glutamine + H2O = L-glutamate + NH4(+) [RHEA:15889]
Step 6 of 9: imidazoleglycerol-phosphate dehydratase (EC 4.2.1.19). Genes: hisB (CLV88_10334, A0A2P8FFA3)
  D-erythro-1-(imidazol-4-yl)glycerol 3-phosphate = 3-(imidazol-4-yl)-2-oxopropyl phosphate + H2O [RHEA:11040]
Step 7 of 9: histidinol-phosphate transaminase (EC 2.6.1.9). Genes: hisC (CLV88_11540, A0A2P8F7J7)
  L-histidinol phosphate + 2-oxoglutarate = 3-(imidazol-4-yl)-2-oxopropyl phosphate + L-glutamate [RHEA:23744]
Step 8 of 9: histidinol-phosphatase (EC 3.1.3.15). Genes: CLV88_101777 (A0A2P8FKW3)
  L-histidinol phosphate + H2O = L-histidinol + phosphate [RHEA:14465]
Step 9 of 9: histidinol dehydrogenase (EC 1.1.1.23). Genes: hisD (CLV88_10910, A0A2P8FA86)
  L-histidinol + 2 NAD(+) + H2O = L-histidine + 2 NADH + 3 H(+) [RHEA:20641]
